sucrose degradation II (sucrose synthase)

Organism: Oryza meridionalis
Source: OmeridionalisCyc enzyme list, placed on PMN pathways by enzyme name (computationally predicted pathway/genome database)

Steps:
1. sucrose + UDP + H+ => UDP-α-D-glucose + β-D-fructofuranose (EC 2.4.1.13; SUCROSE-SYNTHASE-RXN)
   enzyme: sucrose synthase, encoded by OMERI03G15000, OMERI03G18830, OMERI07G18580, OMERI04G05070, OMERI02G36150
2. UDP-α-D-glucose + diphosphate <=> α-D-glucopyranose 1-phosphate + UTP + H+ (EC 2.7.7.64, 2.7.7.9; GLUC1PURIDYLTRANS-RXN)
   no enzyme is linked to this step in the database
3. α-D-glucopyranose 1-phosphate <=> D-glucopyranose 6-phosphate (EC 5.4.2.2; PHOSPHOGLUCMUT-RXN)
   enzyme: phosphoglucomutase, encoded by OMERI06G16280, OMERI07G10090, OMERI03G28380, OMERI10G03690
4. α-D-glucose 6-phosphate <=> β-D-fructofuranose 6-phosphate (EC 5.3.1.9; PGLUCISOM-RXN)
   enzyme: glucose-6-phosphate isomerase, encoded by OMERI06G11480, OMERI06G24040, OMERI03G33150, OMERI09G10340
5. β-D-fructofuranose + ATP => H+ + β-D-fructofuranose 6-phosphate + ADP (EC 2.7.1.4; FRUCTOKINASE-RXN)
   enzyme: fructokinase, encoded by OMERI06G10020, OMERI03G23300, OMERI01G34400, OMERI01G37290
   follows step 1

Genes (17): OMERI03G15000, OMERI03G18830, OMERI07G18580, OMERI04G05070, OMERI02G36150, OMERI06G16280, OMERI07G10090, OMERI03G28380, OMERI10G03690, OMERI06G11480, OMERI06G24040, OMERI03G33150, OMERI09G10340, OMERI06G10020, OMERI03G23300, OMERI01G34400, OMERI01G37290

Identifier: PWY-3801
Pathway class: Sucrose Degradation
Linked pathways: β-D-fructofuranose 6-phosphate -> glycolysis II (from fructose 6-phosphate)
Expected taxonomic range: Cyanobacteriota; Viridiplantae
Evidence in the reference record: experimental

Summary (from the reference record of this pathway):
Oxygen deprivation is a primary stress in plants subjected to flooding. Under low oxygen tensions, plants modify several aspects of their metabolism, in particular by shifting from respiratory to fermentative energy production. Increased activity of the ethanol fermentation pathway from pyruvate allows reoxidation of NADH produced in glycolysis, thus enabling the plant to generate ATP independent of oxidative phosphorylation [PMID 11787018]. Anaerobic treatment of maize seedling was shown to drastically alter the profile of total protein synthesis. In an anaerobic environment 20 proteins, which account for more than 70% of the total translation, are selectively synthesized [PMID 7418006]. Most of the anaerobic proteins identified were found to be enzymes of glycolysis or sugar-phosphate metabolism: sucrose synthase, aldolase, pyruvate decarboxylase, enolase, glucose-6-phosphate isomerase, glyceraldehyde-3-phosphate dehydrogenase, alcohol dehydrogenase [PMID 12509333]. Under anaerobic conditions, sucrose is mobilized from several other pathways to enter glycolysis via its conversion to glucose and fructose. Whereas in an aerobic environment the end-product of glycolysis: pyruvate, is metabolized into acetyl-CoA and carbon dioxide, under anaerobic conditions, pyruvate is metabolized to form either lactate or ethanol. Evidence suggests that the reduction of pyruvate to lactate by lactate dehydrogenase is a minor pathway. Indeed, the lowering of pH concomitant to lactate accumulation is likely to switch off lactate production whilst activating pyruvate decarboxylase involved in the conversion of pyruvate to acetaldehyde, in turn metabolized to ethanol by alcohol dehydrogenase.
